One subsystem of EMBL GEMs Corynebacterium nuruki S6 4, a genome-scale metabolic model of Corynebacterium nuruki S6 4: 4 reactions and 4 genes.
The model file names no subsystems; reactions are grouped by the subsystem or pathway that their identifiers have in BiGG, VMH, KEGG or MetaCyc, so a group may be only a fragment of its pathway.

1. FMNH2 dependent monooxygenase
   Reduced FMN + O2 + Taurine → Aminoacetaldehyde + FMN + H+ + H2O + Sulfite  (cytosol)
   Genes: WP_010120753.1

2. Aminoacetaldehyde oxidation
   Aminoacetaldehyde + H2O + NAD+ → Glycine + 2 H+ + NADH  (cytosol)
   Genes: WP_010121521.1

3. MSHAMID
   H2O + Bimane conjugated mycothiol (mtb) → 1D-myo-inositol 2-deoxy-D-glucopyranoside + Acetyl-cystine-bimane  (cytosol)
   Genes: WP_010119390.1

4. Mycothiol synthase
   Acetyl-CoA + Cys-1D-myo-inositol 2-deoxy-D-glucopyranoside → CoA + Mycothiol (reduced)  (cytosol)
   Genes: WP_083827030.1

Subsystem: Sulfur metabolism